Protein modification > methylation > type-I arginine N-methyltransferase (PRMT10)
Brassica oleracea, MapMan bin assignment (PLAZA 5.0)

Identifier: 18.10.2
Parent bin: Protein modification > methylation

Genes assigned to this bin (1):
- BolC2t07806H
